Pathway: cilazapril pharmacokinetics pathway
Species: Mus musculus
Database: Rat Genome Database Pathway Ontology annotations
Description: The pathway of processing - absorption, distribution, metabolism or elimination - of cilazapril, an ACE inhibitor. Genetic variations can result in changes in the availability of the drug.
Identifier: PW:0001729
Parent terms: is a ACE inhibitor pharmacokinetics pathway; is a cilazapril drug pathway
Evidence codes: ISO sequence orthology

Genes annotated directly (1):
- Ace (angiotensin I converting enzyme): ISO from SMPDB
